One subsystem of EMBL GEMs Gayadomonas joobiniege G7, a genome-scale metabolic model of Gayadomonas joobiniege G7: 12 reactions and 22 genes.
The model file names no subsystems; reactions are grouped by the subsystem or pathway that their identifiers have in BiGG, VMH, KEGG or MetaCyc, so a group may be only a fragment of its pathway.

reaction | equation | compartment | EC | gene rule | PMID
Alanyl aminopeptidase (cys-gly) | Cys-Gly + H2O -> L-Cysteine + Glycine | cytosol | 3.4.13.18 | WP_017445319.1 or WP_017445983.1 or WP_017446333.1 | -
Cysteine Desulfhydrase | L-Cysteine + H2O -> Hydrogen sulfide + Ammonium + Pyruvate | cytosol | 4.4.1.8 | WP_081579159.1 | -
Cysteine synthase | O-Acetyl-L-serine + Hydrogen sulfide -> Acetate + L-Cysteine + H+ | cytosol | 2.5.1.65 | WP_017444904.1 | -
Cysteine desulfurase | L-Cysteine -> L-Alanine + Sulfur | cytosol | - | WP_017445319.1 | -
Sulfate adenyltransferase | ATP + GTP + H2O + Sulfate -> Adenosine 5'-phosphosulfate + GDP + Phosphate + Diphosphate | cytosol | 2.7.7.4 | WP_017443628.1 or (WP_017443604.1 and WP_017443606.1) or (WP_017443606.1 and WP_017444662.1) | -
Adenylyl-sulfate kinase | Adenosine 5'-phosphosulfate + ATP -> ADP + H+ + 3'-Phosphoadenylyl sulfate | cytosol | 2.7.1.25 | WP_017443602.1 or WP_017445376.1 | -
Phosphoadenylyl-sulfate reductase (thioredoxin) | 3'-Phosphoadenylyl sulfate + Reduced thioredoxin -> 2 H+ + Adenosine 3',5'-bisphosphate + Sulfite + Oxidized thioredoxin | cytosol | 1.8.4.8 | WP_017443814.1 or WP_081579193.1 or (WP_017443814.1 and WP_081579193.1) | -
3',5'-bisphosphate nucleotidase | H2O + Adenosine 3',5'-bisphosphate -> AMP + Phosphate | cytosol | 3.1.3.7 | WP_017443599.1 | -
Sulfite reductase  NADPH2 | 5 H+ + 3 NADPH + Sulfite -> 3 H2O + Hydrogen sulfide + 3 NADP+ | cytosol | 1.8.1.2 | WP_017444919.1 and WP_017444920.1 | -
Phosphoadenylyl-sulfate reductase (glutaredoxin) | Glutaredoxin (reduced) + 3'-Phosphoadenylyl sulfate -> Glutaredoxin (oxidized) + 2 H+ + Adenosine 3',5'-bisphosphate + Sulfite | cytosol | 1.8.4.8 | WP_017443843.1 or WP_017445999.1 or WP_081579193.1 or (WP_017443843.1 and WP_081579193.1) or (WP_017445999.1 and WP_081579193.1) or (WP_017446379.1 and WP_081579193.1) | -
Serine O-acetyltransferase | Acetyl-CoA + L-Serine <-> O-Acetyl-L-serine + CoA | cytosol | 2.3.1.30 | WP_017444248.1 or WP_017446309.1 | -
O-acetyl-L-serine sulfhydrylase | O-Acetyl-L-serine + Thiosulfate -> Acetate + S-Sulfo-L-cysteine | cytosol | 2.5.1.47 | WP_017444779.1 | -

Genes: WP_017443602.1, WP_017445376.1, WP_017445319.1, WP_017445983.1, WP_017446333.1, WP_017443599.1, WP_081579159.1, WP_017444904.1, WP_017443814.1, WP_081579193.1, WP_017443843.1, WP_017445999.1, WP_017446379.1, WP_017443628.1, WP_017443604.1, WP_017443606.1, WP_017444662.1, WP_017444248.1, WP_017446309.1, WP_017444779.1, WP_017444919.1, WP_017444920.1

Subsystem: Cysteine Metabolism